A KEGG organism pathway
Organism: Acholeplasma oculi (Prokaryotes > Bacteria > Mycoplasmatota > Acholeplasma)
Genes are placed on KEGG's reference pathway by orthology. The organism may not use every step.

## Reactions
* 15-cis-Phytoene => all-trans-Phytofluene. 15-cis-Phytoene + Acceptor <=> all-trans-Phytofluene + Reduced acceptor (R09692, EC 1.3.99.28, 1.3.99.29, 1.3.99.31). Catalysed by phytoene desaturase: ctrI (Aocu_02600).
* all-trans-Phytofluene => all-trans-zeta-Carotene. all-trans-Phytofluene + Acceptor <=> all-trans-zeta-Carotene + Reduced acceptor (R04787, EC 1.3.99.28, 1.3.99.29, 1.3.99.31). Catalysed by phytoene desaturase: ctrI.
* all-trans-zeta-Carotene => all-trans-Neurosporene. all-trans-zeta-Carotene + Reduced acceptor + Oxygen <=> all-trans-Neurosporene + 2 H2O + Acceptor (R04798, EC 1.3.99.26, 1.3.99.28, 1.3.99.31). Catalysed by phytoene desaturase: ctrI.
* all-trans-Neurosporene => Lycopene. all-trans-Neurosporene + Reduced acceptor + Oxygen <=> Lycopene + Acceptor + 2 H2O (R04800, EC 1.3.99.26, 1.3.99.31). Catalysed by phytoene desaturase: ctrI.
* trans,trans-Farnesyl diphosphate => Presqualene diphosphate. 2 trans,trans-Farnesyl diphosphate <=> Diphosphate + Presqualene diphosphate (R00702, EC 2.5.1.96). Catalysed by 4,4'-diapophytoene synthase: Aocu_02610.
* Presqualene diphosphate => 4,4'-Diapophytoene. Presqualene diphosphate <=> 4,4'-Diapophytoene + Diphosphate (R09793, EC 2.5.1.96). Catalysed by 4,4'-diapophytoene synthase: Aocu_02610.

## Compounds on the reference map, across all species
Geranylgeranyl diphosphate; trans,trans-Farnesyl diphosphate; beta-Carotene; Prephytoene diphosphate; Presqualene diphosphate; all-trans-Phytoene; all-trans-Phytofluene; 15-cis-Phytoene; all-trans-zeta-Carotene; all-trans-Neurosporene; Lycopene; alpha-Carotene; beta-Zeacarotene; gamma-Carotene; Abscisate; Zeaxanthin; Antheraxanthin; Astaxanthin; Canthaxanthin; Capsanthin; Capsorubin; delta-Carotene; Zeinoxanthin; beta-Cryptoxanthin; Echinenone; Lutein; Neoxanthin; Neurosporaxanthin; Torulene; Violaxanthin; Strigol; Phaseic acid; 9'-cis-Neoxanthin; 9-cis-Violaxanthin; Xanthoxin; Xanthoxic acid; Abscisic aldehyde; Abscisic alcohol; 8'-Hydroxyabscisate; 9,9'-dicis-zeta-Carotene; 7,9,7',9'-tetracis-Lycopene; 1'-Hydroxy-gamma-carotene; 1'-Hydroxytorulene; 1'-Hydroxy-gamma-carotene glucoside; 1'-Hydroxy-gamma-carotene glucoside ester; 3,4-Dehydrolycopene; 3,4-Dehydrorhodopin; Anhydrorhodovibrin; Rhodovibrin; Hydroxyspirilloxanthin; Spirilloxanthin; 2-Ketospirilloxanthin; 2,2'-Diketospirilloxanthin; 3,4-Dihydroanhydrorhodovibrin; 3',4'-Dihydrorhodovibrin; 3,4,3',4'-Tetrahydrospirilloxanthin; Chloroxanthin; 3,4-Dihydrospheroidene; Demethylspheroidene; Spheroidene; Hydroxyspheroidene; Spheroidenone; Hydroxyspheroidenone; Chlorobactene; Hydroxychlorobactene; Hydroxychlorobactene glucoside; Hydroxychlorobactene glucoside ester; (2'S)-Deoxymyxol 2'-(2,4-di-O-methyl-alpha-L-fucoside); (3R,2'S)-Myxol 2'-(2,4-di-O-methyl-alpha-L-fucoside); (2'S)-Deoxymyxol 2'-alpha-L-fucoside; (3R,2'S)-Myxol 2'-alpha-L-fucoside; (3S,2'S)-4-Ketomyxol 2'-alpha-L-fucoside; Isorenieratene; 3'-Hydroxyechinenone; 3-Hydroxyechinenone; Phoenicoxanthin; Adonixanthin; Zeaxanthin diglucoside; Abscisic acid glucose ester; Dihydrophaseic acid; alpha-Cryptoxanthin; Thermocryptoxanthin; Thermozeaxanthin; Thermobiszeaxanthin; 4,4'-Diapophytoene; 4,4'-Diaponeurosporene; 4,4'-Diaponeurosporenic acid; Glucosyl-4,4'-diaponeurosporenoate; Staphyloxanthin; Rhodopinal; Rhodopinal glucoside; (2S,2'S)-Oscillol; (2S,2'S)-Oscillol 2,2'-di(alpha-L-fucoside); epsilon-Carotene; R.g.-Keto I; R.g.-Keto III; Thiothece-474; Okenone; Caloxanthin; Nostoxanthin; 7,8-Dihydro-beta-carotene; beta-Isorenieratene; Astaxanthin diester; Strigolactone ABC-rings; 5-Deoxystrigol; 7,9,9'-tricis-Neurosporene; 9,15,9'-tricis-zeta-Carotene; 15,9'-dicis-Phytofluene; 1-Hydroxy-1,2-dihydrolycopene; 4,4'-Diapolycopene; 4,4'-Diapolycopenedial; 4'-Apo-beta,psi-caroten-4'-al; 9-cis-beta-Carotene; 9-cis-10'-Apo-beta-carotenal; Carlactone; 4,4'-Diapolycopene-4,4'-dioate; Dihydroisopentenyldehydrorhodopin; Isopentenyldehydrorhodopin; Dihydrobisanhydrobacterioruberin; 1'-Hydroxy-1',2'-dihydro-beta,psi-caroten-4'-one; Bisanhydrobacterioruberin; Monoanhydrobacterioruberin; Bacterioruberin

This pathway is Carotenoid biosynthesis - Acholeplasma oculi.
KEGG pathway aoc00906
Class: Metabolism > Metabolism of terpenoids and polyketides

## Related pathways
* Terpenoid backbone biosynthesis
